Protein translocation > endoplasmic reticulum > co-translational insertion system > SRP (signal recognition particle) complex > component SRP9
Tarenaya hassleriana, MapMan bin assignment (PLAZA 5.0)

Identifier: 23.3.1.1.3
Parent bin: Protein translocation > endoplasmic reticulum > co-translational insertion system > SRP (signal recognition particle) complex

Genes assigned to this bin (2):
- THA.LOC104821383
- THA.LOC104818165
